MapMan bin: Cell cycle organisation > mitosis and meiosis > chromatin condensation > condensin I/II complex
Species: Triticum dicoccoides
Database: MapMan bin assignment (PLAZA 5.0)
Identifier: 13.3.1.1
Parent bin: Cell cycle organisation > mitosis and meiosis > chromatin condensation
Child terms with annotated genes: Cell cycle organisation > mitosis and meiosis > chromatin condensation > condensin I/II complex > component CAP-C/SMC4 (2); Cell cycle organisation > mitosis and meiosis > chromatin condensation > condensin I/II complex > component CAP-E2/SMC2 (2)

Cell cycle organisation > mitosis and meiosis > chromatin condensation > condensin I/II complex > component CAP-C/SMC4 (2):
- LOC119285331 (structural maintenance of chromosomes protein 4-like)
- LOC119348831 (structural maintenance of chromosomes protein 4-like)

Cell cycle organisation > mitosis and meiosis > chromatin condensation > condensin I/II complex > component CAP-E2/SMC2 (2):
- LOC119269819 (structural maintenance of chromosomes protein 2-1-like)
- LOC119277825 (structural maintenance of chromosomes protein 2-1-like)
